Pathway: Folate biosynthesis - Pontibacter sp. SGAir0037
KEGG pathway pont00790
Organism: Pontibacter sp. SGAir0037 (Prokaryotes > Bacteria > Bacteroidota > Pontibacter)
The steps and any description are KEGG's general ones. This genome's genes are matched to them by orthology.
Only part of this genome's gene assignments is listed here.
Class: Metabolism > Metabolism of cofactors and vitamins

## PreQ1 biosynthesis, GTP => 7-Aminomethyl-7-deazaguanine (module M00988, complete in this genome)
(1) GTP => Formamidopyrimidine nucleoside triphosphate. GTP + H2O <=> Formamidopyrimidine nucleoside triphosphate (R00428, EC 3.5.4.16). Catalysed by GTP cyclohydrolase IA: C1N53_20870.
(2) Formamidopyrimidine nucleoside triphosphate => 2,5-Diaminopyrimidine nucleoside triphosphate. Formamidopyrimidine nucleoside triphosphate + H2O <=> 2,5-Diaminopyrimidine nucleoside triphosphate + Formate (R05046, EC 3.5.4.16). Catalysed by GTP cyclohydrolase IA: C1N53_20870.
(3) 2,5-Diaminopyrimidine nucleoside triphosphate <=> 2,5-Diamino-6-(5'-triphosphoryl-3',4'-trihydroxy-2'-oxopentyl)-amino-4-oxopyrimidine (R05048, EC 3.5.4.16). Catalysed by GTP cyclohydrolase IA: C1N53_20870.
(4) 2,5-Diamino-6-(5'-triphosphoryl-3',4'-trihydroxy-2'-oxopentyl)-amino-4-oxopyrimidine => 7,8-Dihydroneopterin 3'-triphosphate. 7,8-Dihydroneopterin 3'-triphosphate + H2O <=> 2,5-Diamino-6-(5'-triphosphoryl-3',4'-trihydroxy-2'-oxopentyl)-amino-4-oxopyrimidine (R04639, EC 3.5.4.16). Catalysed by GTP cyclohydrolase IA: C1N53_20870.
(5) 7,8-Dihydroneopterin 3'-triphosphate => 6-Carboxy-5,6,7,8-tetrahydropterin. Reaction R09959.
(6) 6-Carboxy-5,6,7,8-tetrahydropterin => 7-Carboxy-7-carbaguanine. Reaction R10002.
(7) 7-Carboxy-7-carbaguanine => 7-Cyano-7-carbaguanine. 2 ATP + Ammonia + 7-Carboxy-7-carbaguanine <=> 2 AMP + 2 Diphosphate + 7-Cyano-7-carbaguanine (R09978, EC 6.3.4.20). Catalysed by 7-cyano-7-deazaguanine synthase: queC (C1N53_21580).
(8) 7-Cyano-7-carbaguanine => 7-Aminomethyl-7-carbaguanine. 7-Aminomethyl-7-carbaguanine + 2 NADP+ <=> 7-Cyano-7-carbaguanine + 2 NADPH + 2 H+ (R07605, EC 1.7.1.13). Catalysed by 7-cyano-7-deazaguanine reductase: queF (C1N53_21575).

## Tetrahydrofolate biosynthesis, GTP => THF (module M00126, partly present)
(1) GTP => Formamidopyrimidine nucleoside triphosphate. Reaction R00428 (C1N53_20870), as in step 1 of module M00988.
(2) Formamidopyrimidine nucleoside triphosphate => 2,5-Diaminopyrimidine nucleoside triphosphate. Reaction R05046 (C1N53_20870), as in step 2 of module M00988.
(3) 2,5-Diaminopyrimidine nucleoside triphosphate => 2,5-Diamino-6-(5'-triphosphoryl-3',4'-trihydroxy-2'-oxopentyl)-amino-4-oxopyrimidine. Reaction R05048 (C1N53_20870), as in step 3 of module M00988.
(4) 2,5-Diamino-6-(5'-triphosphoryl-3',4'-trihydroxy-2'-oxopentyl)-amino-4-oxopyrimidine => 7,8-Dihydroneopterin 3'-triphosphate. Reaction R04639 (C1N53_20870), as in step 4 of module M00988.
(5) 7,8-Dihydroneopterin 3'-triphosphate => Dihydroneopterin phosphate. Reaction R04638.
(6) Dihydroneopterin phosphate => 7,8-Dihydroneopterin. Reaction R04621.
* Alternative to steps 5-6: 7,8-Dihydroneopterin 3'-triphosphate => 7,8-Dihydroneopterin. 7,8-Dihydroneopterin 3'-triphosphate + 3 H2O <=> 7,8-Dihydroneopterin + 3 Orthophosphate (R04620, EC 3.1.3.1). Catalysed by alkaline phosphatase: C1N53_04145.
(7) 7,8-Dihydroneopterin => 6-(Hydroxymethyl)-7,8-dihydropterin. 7,8-Dihydroneopterin <=> Glycolaldehyde + 6-(Hydroxymethyl)-7,8-dihydropterin (R03504, EC 4.1.2.25). Catalysed by 7,8-dihydroneopterin aldolase/epimerase/oxygenase: folB (C1N53_20980).
(8) 6-(Hydroxymethyl)-7,8-dihydropterin => 6-Hydroxymethyl-7,8-dihydropterin diphosphate. ATP + 6-(Hydroxymethyl)-7,8-dihydropterin <=> AMP + 6-Hydroxymethyl-7,8-dihydropterin diphosphate (R03503, EC 2.7.6.3). Catalysed by 2-amino-4-hydroxy-6-hydroxymethyldihydropteridine diphosphokinase: folK (C1N53_11420).
(9) From the product of step 7: 6-(Hydroxymethyl)-7,8-dihydropterin => Dihydropteroate. 6-(Hydroxymethyl)-7,8-dihydropterin + 4-Aminobenzoate <=> Dihydropteroate + H2O (R03066, EC 2.5.1.15). Catalysed by dihydropteroate synthase: folP (C1N53_16730).
(10) From the product of step 8: 6-Hydroxymethyl-7,8-dihydropterin diphosphate => Dihydropteroate. 6-Hydroxymethyl-7,8-dihydropterin diphosphate + 4-Aminobenzoate <=> Diphosphate + Dihydropteroate (R03067, EC 2.5.1.15). Catalysed by dihydropteroate synthase: folP.
(11) Dihydropteroate => Dihydrofolate. Reaction R02237.
(12) Dihydrofolate <=> Tetrahydrofolate. Reaction R00936 or R00939.

## Further reactions
* GTP => (8S)-3',8-Cyclo-7,8-dihydroguanosine 5'-triphosphate. GTP + S-Adenosyl-L-methionine + Reduced acceptor <=> (8S)-3',8-Cyclo-7,8-dihydroguanosine 5'-triphosphate + 5'-Deoxyadenosine + L-Methionine + Acceptor (R09394, EC 4.1.99.22). Catalysed by GTP 3',8-cyclase: moaA (C1N53_03115).
* (8S)-3',8-Cyclo-7,8-dihydroguanosine 5'-triphosphate => Precursor Z. (8S)-3',8-Cyclo-7,8-dihydroguanosine 5'-triphosphate + H2O <=> Precursor Z + Diphosphate (R11372, EC 4.6.1.17). Catalysed by cyclic pyranopterin monophosphate synthase: moaC (C1N53_03125).
* 7,8-Dihydroneopterin => 7,8-Dihydroxanthopterin. 7,8-Dihydroneopterin + Oxygen <=> 7,8-Dihydroxanthopterin + Formate + Glycolaldehyde (R11037, EC 1.13.11.81). Catalysed by 7,8-dihydroneopterin aldolase/epimerase/oxygenase: folB.
* 7,8-Dihydroneopterin <=> 7,8-Dihydromonapterin (R11073, EC 5.1.99.8). Catalysed by 7,8-dihydroneopterin aldolase/epimerase/oxygenase: folB.
* Molybdoenzyme molybdenum cofactor => Guanylyl molybdenum cofactor. Molybdoenzyme molybdenum cofactor + GTP <=> Guanylyl molybdenum cofactor + Diphosphate (R11581, EC 2.7.7.77). Catalysed by molybdenum cofactor guanylyltransferase: C1N53_11290.

## Modules complete in this genome
* PreQ1 biosynthesis, GTP => 7-Aminomethyl-7-deazaguanine (M00988)
